L-arabinose degradation via L-ribulose in Mumia zhuanghuii

Class: Carbohydrate degradation. Proteins placed by automatic annotation (unreviewed entries).

Sub-pathway: D-xylulose 5-phosphate from L-arabinose (bacterial route)
Step 1 of 3: L-arabinose isomerase (EC 5.3.1.4). Genes: araA (FE697_008830, A0A5Q6S052)
  beta-L-arabinopyranose = L-ribulose [RHEA:14821]
Step 2 of 3: ribulokinase (EC 2.7.1.16). Genes: araB (FE697_008820, A0A5Q6S032)
  L-ribulose + ATP = L-ribulose 5-phosphate + ADP + H(+) [RHEA:22072]
  D-ribulose + ATP = D-ribulose 5-phosphate + ADP + H(+) [RHEA:17601]
